Organism: Paenibacillus vortex V453. Proteins placed by automatic annotation (unreviewed entries).

Sub-pathway: iminoaspartate from L-aspartate (oxidase route)
Step 1 of 1: L-aspartate oxidase (EC 1.4.3.16). Genes: PVOR_02436 (A0A2R9T1N7)
  L-aspartate + O2 = iminosuccinate + H2O2 [RHEA:25876]

Sub-pathway: nicotinate D-ribonucleotide from nicotinate
Step 1 of 1: nicotinate phosphoribosyltransferase (EC 6.3.4.21). Genes: PVOR_22239 (A0A2R9SRQ6)
  5-phospho-alpha-D-ribose 1-diphosphate + nicotinate + ATP + H2O = nicotinate beta-D-ribonucleotide + ADP + phosphate + diphosphate [RHEA:36163]

Sub-pathway: quinolinate from iminoaspartate
Step 1 of 1: quinolinate synthase (EC 2.5.1.72). Genes: nadA (PVOR_02431, A0A2R9T1U8)
  iminosuccinate + dihydroxyacetone phosphate = quinolinate + phosphate + 2 H2O + H(+) [RHEA:25888]

Sub-pathway: nicotinate D-ribonucleotide from quinolinate
Step 1 of 1: nicotinate-nucleotide diphosphorylase (carboxylating) (EC 2.4.2.19). Genes: PVOR_02441 (A0A2R9T1G3)
  nicotinate beta-D-ribonucleotide + CO2 + diphosphate = quinolinate + 5-phospho-alpha-D-ribose 1-diphosphate + 2 H(+) [RHEA:12733]

Sub-pathway: deamido-NAD(+) from nicotinate D-ribonucleotide
Step 1 of 1: nicotinate-nucleotide adenylyltransferase (EC 2.7.7.18). Genes: nadD (PVOR_10734, A0A2R9SXI4)
  nicotinate beta-D-ribonucleotide + ATP + H(+) = deamido-NAD(+) + diphosphate [RHEA:22860]

Sub-pathway: NAD(+) from deamido-NAD(+) (ammonia route)
Step 1 of 1: NAD(+) synthase (EC 6.3.1.5). Genes: nadE (PVOR_06525, A0A2R9SZQ3)
  deamido-NAD(+) + NH4(+) + ATP = AMP + diphosphate + NAD(+) + H(+) [RHEA:21188]

Pathway: NAD(+) biosynthesis (cofactor biosynthesis) in Paenibacillus vortex V453.
